(7Z,10Z,13Z)-hexadecatrienoate biosynthesis

Organism: Zea mays NC358
Source: MaizeGDB_E2P2_NC358 E2P2 pathway table (computationally predicted pathway/genome database)

Steps:
1. a [glycerolipid]-palmitate + dioxygen + 2 reduced ferredoxin [iron-sulfur] cluster + 2 H+ => a [glycerolipid]-(7Z)-hexadecenoate + 2 H2O + 2 oxidized ferredoxin [iron-sulfur] cluster (EC 1.14.19.42; RXN-16048)
   no enzyme is linked to this step in the database
2. a [glycerolipid]-(7Z)-hexadecenoate + 2 reduced ferredoxin [iron-sulfur] cluster + dioxygen + 2 H+ => a [glycerolipid]-(7Z,10Z)-hexadecadienoate + 2 oxidized ferredoxin [iron-sulfur] cluster + 2 H2O (EC 1.14.19.23; RXN-16047)
   enzyme: acyl-lipid (n+3)-(Z)-desaturase (ferredoxin), encoded by Zm00037ab041150
3. a [glycerolipid]-(7Z,10Z)-hexadecadienoate + dioxygen + 2 reduced ferredoxin [iron-sulfur] cluster + 2 H+ => a [glycerolipid]-(7Z,10Z,13Z)-hexadecatrienoate + 2 H2O + 2 oxidized ferredoxin [iron-sulfur] cluster (EC 1.14.19.35; RXN-16049)
   enzyme: sn-2 acyl-lipid omega-3 desaturase (ferredoxin), encoded by Zm00037ab013740, Zm00037ab111800, Zm00037ab400550

Genes (4): Zm00037ab041150, Zm00037ab013740, Zm00037ab111800, Zm00037ab400550

Identifier: PWY-7590
Pathway class: Polyunsaturated Fatty Acid Biosynthesis
Evidence in the reference record: computational

Summary (from the reference record of this pathway):
Plants that accumulate (7Z,10Z,13Z)-hexadeca-7,10,13-trienoate are termed 16:3 plants and include Brassica napus (rape), Spinacia oleracea (spinach), and Arabidopsis thaliana. In these plants, (7Z,10Z,13Z)-hexadeca-7,10,13-trienoate is the second-most-abundant fatty acid after α-linolenate, and can comprise up to 30% of the total fatty acid [PMID 3741384]. This polyunsaturated fatty acid is confined to the sn-2 position of monogalactosyldiacylglycerol (MGDG) and is a functional component of thylakoid membranes. (7Z,10Z,13Z)-Hexadecatrienoate is produced from palmitate which is incorporated into the lipid in a three-step desaturation pathway. The three desaturation reactions are catalyzed sequentially by ADS3, FAD6 [PMID 15377388], and FAD7 [PMID 8226956] or FAD8 [PMID 12232435].
